A KEGG organism pathway
Organism: Vibrio europaeus (Prokaryotes > Bacteria > other Gammaproteobacteria > Vibrio)
Genes are placed on KEGG's reference pathway by orthology. The organism may not use every step.

Reaction sequence 1
1) Acetyl-[acyl-carrier protein] + Malonyl-[acyl-carrier protein] => Acetoacetyl-[acp]. Acetyl-[acyl-carrier protein] + Malonyl-[acyl-carrier protein] <=> Acetoacetyl-[acp] + CO2 + Acyl-carrier protein (R04355, EC 2.3.1.179, 2.3.1.41). Catalysed by 3-oxoacyl-[acyl-carrier-protein] synthase I: IXK98_02895, fabB (IXK98_13030); 3-oxoacyl-[acyl-carrier-protein] synthase II: IXK98_02910, fabF (IXK98_18990).
2) Acetoacetyl-[acp] <=> (3R)-3-Hydroxybutanoyl-[acyl-carrier protein]. (3R)-3-Hydroxybutanoyl-[acyl-carrier protein] + NADP+ <=> Acetoacetyl-[acp] + NADPH + H+ (R04533, EC 1.1.1.100). Catalysed by 3-oxoacyl-[acyl-carrier protein] reductase: IXK98_02405, fabG (IXK98_02905), IXK98_06945, fabG (IXK98_19000).
3) (3R)-3-Hydroxybutanoyl-[acyl-carrier protein] <=> But-2-enoyl-[acyl-carrier protein]. (3R)-3-Hydroxybutanoyl-[acyl-carrier protein] <=> But-2-enoyl-[acyl-carrier protein] + H2O (R04428, EC 4.2.1.59). Catalysed by 3-hydroxyacyl-[acyl-carrier protein] dehydratase / trans-2-decenoyl-[acyl-carrier protein] isomerase: fabA (IXK98_15895); 3-hydroxyacyl-[acyl-carrier-protein] dehydratase: fabZ (IXK98_20630).
4) But-2-enoyl-[acyl-carrier protein] <=> Butyryl-[acp]. Butyryl-[acp] + NAD+ <=> But-2-enoyl-[acyl-carrier protein] + NADH + H+ (R04429, EC 1.3.1.9). Catalysed by enoyl-[acyl-carrier protein] reductase / trans-2-enoyl-CoA reductase (NAD+): IXK98_07950, IXK98_14030.
5) Butyryl-[acp] + Malonyl-[acyl-carrier protein] => 3-Oxohexanoyl-[acp]. Butyryl-[acp] + Malonyl-[acyl-carrier protein] <=> 3-Oxohexanoyl-[acp] + CO2 + Acyl-carrier protein (R04952, EC 2.3.1.179, 2.3.1.41). Catalysed by 3-oxoacyl-[acyl-carrier-protein] synthase I: IXK98_02895, fabB; 3-oxoacyl-[acyl-carrier-protein] synthase II: IXK98_02910, fabF.
6) 3-Oxohexanoyl-[acp] <=> (3R)-3-Hydroxyhexanoyl-[acyl-carrier protein]. (3R)-3-Hydroxyhexanoyl-[acyl-carrier protein] + NADP+ <=> 3-Oxohexanoyl-[acp] + NADPH + H+ (R04953, EC 1.1.1.100). Catalysed by 3-oxoacyl-[acyl-carrier protein] reductase: IXK98_02405, fabG, IXK98_06945.
7) (3R)-3-Hydroxyhexanoyl-[acyl-carrier protein] <=> trans-Hex-2-enoyl-[acp]. (3R)-3-Hydroxyhexanoyl-[acyl-carrier protein] <=> trans-Hex-2-enoyl-[acp] + H2O (R04954, EC 4.2.1.59). Catalysed by 3-hydroxyacyl-[acyl-carrier protein] dehydratase / trans-2-decenoyl-[acyl-carrier protein] isomerase: fabA; 3-hydroxyacyl-[acyl-carrier-protein] dehydratase: fabZ.
8) trans-Hex-2-enoyl-[acp] <=> Hexanoyl-[acp]. Hexanoyl-[acp] + NAD+ <=> trans-Hex-2-enoyl-[acp] + NADH + H+ (R04955, EC 1.3.1.9). Catalysed by enoyl-[acyl-carrier protein] reductase / trans-2-enoyl-CoA reductase (NAD+): IXK98_07950, IXK98_14030.
9) Hexanoyl-[acp] + Malonyl-[acyl-carrier protein] => 3-Oxooctanoyl-[acp]. Hexanoyl-[acp] + Malonyl-[acyl-carrier protein] <=> 3-Oxooctanoyl-[acp] + CO2 + Acyl-carrier protein (R04957, EC 2.3.1.179, 2.3.1.41). Catalysed by 3-oxoacyl-[acyl-carrier-protein] synthase I: IXK98_02895, fabB; 3-oxoacyl-[acyl-carrier-protein] synthase II: IXK98_02910, fabF.
10) 3-Oxooctanoyl-[acp] <=> (3R)-3-Hydroxyoctanoyl-[acyl-carrier protein]. (3R)-3-Hydroxyoctanoyl-[acyl-carrier protein] + NADP+ <=> 3-Oxooctanoyl-[acp] + NADPH + H+ (R04536, EC 1.1.1.100). Catalysed by 3-oxoacyl-[acyl-carrier protein] reductase: IXK98_02405, fabG, IXK98_06945.
11) (3R)-3-Hydroxyoctanoyl-[acyl-carrier protein] <=> trans-Oct-2-enoyl-[acp]. (3R)-3-Hydroxyoctanoyl-[acyl-carrier protein] <=> trans-Oct-2-enoyl-[acp] + H2O (R04537, EC 4.2.1.59). Catalysed by 3-hydroxyacyl-[acyl-carrier protein] dehydratase / trans-2-decenoyl-[acyl-carrier protein] isomerase: fabA; 3-hydroxyacyl-[acyl-carrier-protein] dehydratase: fabZ.
12) trans-Oct-2-enoyl-[acp] <=> Octanoyl-[acp]. Octanoyl-[acp] + NAD+ <=> trans-Oct-2-enoyl-[acp] + NADH + H+ (R04958, EC 1.3.1.9). Catalysed by enoyl-[acyl-carrier protein] reductase / trans-2-enoyl-CoA reductase (NAD+): IXK98_07950, IXK98_14030.
13) Octanoyl-[acp] + Malonyl-[acyl-carrier protein] => 3-Oxodecanoyl-[acp]. Octanoyl-[acp] + Malonyl-[acyl-carrier protein] <=> 3-Oxodecanoyl-[acp] + CO2 + Acyl-carrier protein (R04960, EC 2.3.1.179, 2.3.1.41). Catalysed by 3-oxoacyl-[acyl-carrier-protein] synthase I: IXK98_02895, fabB; 3-oxoacyl-[acyl-carrier-protein] synthase II: IXK98_02910, fabF.
14) 3-Oxodecanoyl-[acp] <=> (3R)-3-Hydroxydecanoyl-[acyl-carrier protein]. (3R)-3-Hydroxydecanoyl-[acyl-carrier protein] + NADP+ <=> 3-Oxodecanoyl-[acp] + NADPH (R04534, EC 1.1.1.100). Catalysed by 3-oxoacyl-[acyl-carrier protein] reductase: IXK98_02405, fabG, IXK98_06945.
15) (3R)-3-Hydroxydecanoyl-[acyl-carrier protein] <=> trans-Dec-2-enoyl-[acp]. (3R)-3-Hydroxydecanoyl-[acyl-carrier protein] <=> trans-Dec-2-enoyl-[acp] + H2O (R04535, EC 4.2.1.59). Catalysed by 3-hydroxyacyl-[acyl-carrier protein] dehydratase / trans-2-decenoyl-[acyl-carrier protein] isomerase: fabA; 3-hydroxyacyl-[acyl-carrier-protein] dehydratase: fabZ.
16) trans-Dec-2-enoyl-[acp] <=> Decanoyl-[acp]. Decanoyl-[acp] + NAD+ <=> trans-Dec-2-enoyl-[acp] + NADH + H+ (R04961, EC 1.3.1.9). Catalysed by enoyl-[acyl-carrier protein] reductase / trans-2-enoyl-CoA reductase (NAD+): IXK98_07950, IXK98_14030.
17) Decanoyl-[acp] + Malonyl-[acyl-carrier protein] => 3-Oxododecanoyl-[acp]. Decanoyl-[acp] + Malonyl-[acyl-carrier protein] <=> 3-Oxododecanoyl-[acp] + CO2 + Acyl-carrier protein (R04963, EC 2.3.1.179, 2.3.1.41). Catalysed by 3-oxoacyl-[acyl-carrier-protein] synthase I: IXK98_02895, fabB; 3-oxoacyl-[acyl-carrier-protein] synthase II: IXK98_02910, fabF.
18) 3-Oxododecanoyl-[acp] <=> (3R)-3-Hydroxydodecanoyl-[acyl-carrier protein]. (3R)-3-Hydroxydodecanoyl-[acyl-carrier protein] + NADP+ <=> 3-Oxododecanoyl-[acp] + NADPH + H+ (R04964, EC 1.1.1.100). Catalysed by 3-oxoacyl-[acyl-carrier protein] reductase: IXK98_02405, fabG, IXK98_06945.
19) (3R)-3-Hydroxydodecanoyl-[acyl-carrier protein] <=> trans-Dodec-2-enoyl-[acp]. (3R)-3-Hydroxydodecanoyl-[acyl-carrier protein] <=> trans-Dodec-2-enoyl-[acp] + H2O (R04965, EC 4.2.1.59). Catalysed by 3-hydroxyacyl-[acyl-carrier protein] dehydratase / trans-2-decenoyl-[acyl-carrier protein] isomerase: fabA; 3-hydroxyacyl-[acyl-carrier-protein] dehydratase: fabZ.
20) trans-Dodec-2-enoyl-[acp] <=> Dodecanoyl-[acyl-carrier protein]. Dodecanoyl-[acyl-carrier protein] + NAD+ <=> trans-Dodec-2-enoyl-[acp] + NADH + H+ (R04724, EC 1.3.1.9). Catalysed by enoyl-[acyl-carrier protein] reductase / trans-2-enoyl-CoA reductase (NAD+): IXK98_07950, IXK98_14030.
21) Dodecanoyl-[acyl-carrier protein] + Malonyl-[acyl-carrier protein] => 3-Oxotetradecanoyl-[acp]. Dodecanoyl-[acyl-carrier protein] + Malonyl-[acyl-carrier protein] <=> 3-Oxotetradecanoyl-[acp] + CO2 + Acyl-carrier protein (R04726, EC 2.3.1.179, 2.3.1.41). Catalysed by 3-oxoacyl-[acyl-carrier-protein] synthase I: IXK98_02895, fabB; 3-oxoacyl-[acyl-carrier-protein] synthase II: IXK98_02910, fabF.
22) 3-Oxotetradecanoyl-[acp] <=> (3R)-3-Hydroxytetradecanoyl-[acyl-carrier protein]. (3R)-3-Hydroxytetradecanoyl-[acyl-carrier protein] + NADP+ <=> 3-Oxotetradecanoyl-[acp] + NADPH + H+ (R04566, EC 1.1.1.100). Catalysed by 3-oxoacyl-[acyl-carrier protein] reductase: IXK98_02405, fabG, IXK98_06945.
23) (3R)-3-Hydroxytetradecanoyl-[acyl-carrier protein] <=> trans-Tetradec-2-enoyl-[acp]. (3R)-3-Hydroxytetradecanoyl-[acyl-carrier protein] <=> trans-Tetradec-2-enoyl-[acp] + H2O (R04568, EC 4.2.1.59). Catalysed by 3-hydroxyacyl-[acyl-carrier protein] dehydratase / trans-2-decenoyl-[acyl-carrier protein] isomerase: fabA; 3-hydroxyacyl-[acyl-carrier-protein] dehydratase: fabZ.
24) trans-Tetradec-2-enoyl-[acp] <=> Tetradecanoyl-[acp]. Tetradecanoyl-[acp] + NAD+ <=> trans-Tetradec-2-enoyl-[acp] + NADH + H+ (R04966, EC 1.3.1.9). Catalysed by enoyl-[acyl-carrier protein] reductase / trans-2-enoyl-CoA reductase (NAD+): IXK98_07950, IXK98_14030.
25) Tetradecanoyl-[acp] + Malonyl-[acyl-carrier protein] => 3-Oxohexadecanoyl-[acp]. Tetradecanoyl-[acp] + Malonyl-[acyl-carrier protein] <=> 3-Oxohexadecanoyl-[acp] + CO2 + Acyl-carrier protein (R04968, EC 2.3.1.179, 2.3.1.41). Catalysed by 3-oxoacyl-[acyl-carrier-protein] synthase I: IXK98_02895, fabB; 3-oxoacyl-[acyl-carrier-protein] synthase II: IXK98_02910, fabF.
26) 3-Oxohexadecanoyl-[acp] <=> (3R)-3-Hydroxypalmitoyl-[acyl-carrier protein]. (3R)-3-Hydroxypalmitoyl-[acyl-carrier protein] + NADP+ <=> 3-Oxohexadecanoyl-[acp] + NADPH + H+ (R04543, EC 1.1.1.100). Catalysed by 3-oxoacyl-[acyl-carrier protein] reductase: IXK98_02405, fabG, IXK98_06945.
27) (3R)-3-Hydroxypalmitoyl-[acyl-carrier protein] <=> trans-Hexadec-2-enoyl-[acp]. (3R)-3-Hydroxypalmitoyl-[acyl-carrier protein] <=> trans-Hexadec-2-enoyl-[acp] + H2O (R04544, EC 4.2.1.59). Catalysed by 3-hydroxyacyl-[acyl-carrier protein] dehydratase / trans-2-decenoyl-[acyl-carrier protein] isomerase: fabA; 3-hydroxyacyl-[acyl-carrier-protein] dehydratase: fabZ.
28) trans-Hexadec-2-enoyl-[acp] <=> Hexadecanoyl-[acp]. Hexadecanoyl-[acp] + NAD+ <=> trans-Hexadec-2-enoyl-[acp] + NADH + H+ (R04969, EC 1.3.1.9). Catalysed by enoyl-[acyl-carrier protein] reductase / trans-2-enoyl-CoA reductase (NAD+): IXK98_07950, IXK98_14030.

Reaction sequence 2 (genes listed for only part of it)
1) Acetyl-CoA <=> Malonyl-CoA. ATP + Acetyl-CoA + HCO3- <=> ADP + Orthophosphate + Malonyl-CoA (R00742, EC 6.4.1.2). Catalysed by acetyl-CoA carboxylase, biotin carboxylase subunit: accC (IXK98_09605); acetyl-CoA carboxylase carboxyl transferase subunit alpha: accA (IXK98_20605); acetyl-CoA carboxylase carboxyl transferase subunit beta: IXK98_13055, IXK98_17255; acetyl-CoA carboxylase biotin carboxyl carrier protein: IXK98_09610.
2) Malonyl-CoA => Malonyl-[acyl-carrier protein]. Malonyl-CoA + Acyl-carrier protein <=> CoA + Malonyl-[acyl-carrier protein] (R01626, EC 2.3.1.39). Catalysed by [acyl-carrier-protein] S-malonyltransferase: fabD (IXK98_19005).
3) From the substrate of step 1: Acetyl-CoA => Acetyl-[acyl-carrier protein]. Reaction R01624. No gene is listed for this step.
4) Acetyl-[acyl-carrier protein] + Malonyl-[acyl-carrier protein] => Acetoacetyl-[acp]. Reaction R04355 (IXK98_02895, fabB, IXK98_02910, fabF), as in step 1 of reaction sequence 1.
  Alternative to steps 3-4: Acetyl-CoA + Malonyl-[acyl-carrier protein] => Acetoacetyl-[acp]. Acetyl-CoA + Malonyl-[acyl-carrier protein] <=> Acetoacetyl-[acp] + CoA + CO2 (R10707, EC 2.3.1.180). Catalysed by 3-oxoacyl-[acyl-carrier-protein] synthase III: IXK98_07105, IXK98_19010.

Further reactions
  Hexadecanoic acid => Palmitoyl-CoA. ATP + Hexadecanoic acid + CoA <=> AMP + Palmitoyl-CoA + Diphosphate (R01280, EC 6.2.1.3). Catalysed by long-chain-fatty-acid---CoA ligase: IXK98_11565, IXK98_13680, fadD (IXK98_19055), IXK98_21680.
  Acyl-[acyl-carrier protein] + Malonyl-[acyl-carrier protein] => 3-Oxoacyl-[acyl-carrier protein]. Acyl-[acyl-carrier protein] + Malonyl-[acyl-carrier protein] <=> 3-Oxoacyl-[acyl-carrier protein] + CO2 + Acyl-carrier protein (R02768, EC 2.3.1.179, 2.3.1.41). Catalysed by 3-oxoacyl-[acyl-carrier-protein] synthase I: IXK98_02895, fabB; 3-oxoacyl-[acyl-carrier-protein] synthase II: IXK98_02910, fabF.
  3-Oxoacyl-[acyl-carrier protein] <=> (3R)-3-Hydroxyacyl-[acyl-carrier protein]. (3R)-3-Hydroxyacyl-[acyl-carrier protein] + NADP+ <=> 3-Oxoacyl-[acyl-carrier protein] + NADPH + H+ (R02767, EC 1.1.1.100). Catalysed by 3-oxoacyl-[acyl-carrier protein] reductase: IXK98_02405, fabG, IXK98_06945.
  (3R)-3-Hydroxyacyl-[acyl-carrier protein] <=> trans-2,3-Dehydroacyl-[acyl-carrier protein]. (3R)-3-Hydroxyacyl-[acyl-carrier protein] <=> trans-2,3-Dehydroacyl-[acyl-carrier protein] + H2O (R10208, EC 4.2.1.59). Catalysed by 3-hydroxyacyl-[acyl-carrier protein] dehydratase / trans-2-decenoyl-[acyl-carrier protein] isomerase: fabA; 3-hydroxyacyl-[acyl-carrier-protein] dehydratase: fabZ.
  trans-2,3-Dehydroacyl-[acyl-carrier protein] <=> Acyl-[acyl-carrier protein]. Acyl-[acyl-carrier protein] + NAD+ <=> trans-2,3-Dehydroacyl-[acyl-carrier protein] + NADH + H+ (R01403, EC 1.3.1.9). Catalysed by enoyl-[acyl-carrier protein] reductase / trans-2-enoyl-CoA reductase (NAD+): IXK98_07950, IXK98_14030.
  Hexadecanoyl-[acp] + Malonyl-[acyl-carrier protein] => 3-Oxostearoyl-[acp]. Hexadecanoyl-[acp] + Malonyl-[acyl-carrier protein] <=> 3-Oxostearoyl-[acp] + Acyl-carrier protein + CO2 (R07762, EC 2.3.1.179, 2.3.1.41). Catalysed by 3-oxoacyl-[acyl-carrier-protein] synthase I: IXK98_02895, fabB; 3-oxoacyl-[acyl-carrier-protein] synthase II: IXK98_02910, fabF.
  3-Oxostearoyl-[acp] <=> (3R)-3-Hydroxyoctadecanoyl-[acyl-carrier protein]. 3-Oxostearoyl-[acp] + NADPH + H+ <=> (3R)-3-Hydroxyoctadecanoyl-[acyl-carrier protein] + NADP+ (R07763, EC 1.1.1.100). Catalysed by 3-oxoacyl-[acyl-carrier protein] reductase: IXK98_02405, fabG, IXK98_06945.
  (3R)-3-Hydroxyoctadecanoyl-[acyl-carrier protein] <=> (2E)-Octadecenoyl-[acp]. (3R)-3-Hydroxyoctadecanoyl-[acyl-carrier protein] <=> (2E)-Octadecenoyl-[acp] + H2O (R07764, EC 2.3.1.-, 4.2.1.-). Catalysed by 3-hydroxyacyl-[acyl-carrier-protein] dehydratase: fabZ.
  trans-Dec-2-enoyl-[acp] <=> cis-Dec-3-enoyl-[acp] (R07639, EC 5.3.3.14). Catalysed by 3-hydroxyacyl-[acyl-carrier protein] dehydratase / trans-2-decenoyl-[acyl-carrier protein] isomerase: fabA.
  Long-chain fatty acid => Long-chain acyl-CoA. ATP + Long-chain fatty acid + CoA <=> AMP + Diphosphate + Long-chain acyl-CoA (R00390, EC 6.2.1.3). Catalysed by long-chain-fatty-acid---CoA ligase: IXK98_11565, IXK98_13680, fadD, IXK98_21680.

Other genes on the map
  IXK98_02840: acyl carrier protein [K02078]
  IXK98_02845: acyl carrier protein [K02078]
  acpP (IXK98_18995): acyl carrier protein [K02078]

The pathway described above: Fatty acid biosynthesis - Vibrio europaeus
KEGG pathway veu00061
Class: Metabolism > Lipid metabolism

Modules complete in this genome
  beta-Oxidation, acyl-CoA synthesis (M00086)
  Fatty acid biosynthesis, initiation (M00082)
  Fatty acid biosynthesis, elongation (M00083)
